One subsystem of 1816691.3 (emmamglass/ProbioticsAndWomensHealth), a genome-scale metabolic model of Cohnella massiliensis: 5 reactions and 6 genes.
The model file names no subsystems; reactions are grouped by the subsystem or pathway that their identifiers have in BiGG, VMH, KEGG or MetaCyc, so a group may be only a fragment of its pathway.
Identifiers like aad:TC41_0786 are KEGG genes, often of other species, which seem to stand in for this genome's matching genes.

- (2-Naphthyl)methanol + NAD ⇌ 2-Naphthaldehyde + NADH + H+ in the cytosol. Alcohol:Nad+ Oxidoreductase (EC 1.1.1.1), encoded by aad:TC41_0786 or pbj:VN24_13490 or bbe:BBR47_08010 or reh:H16_B1699 or hya:HY04AAS1_1631.
- 1-Naphthalenemethanol + NAD ⇌ 1-Naphthaldehyde + NADH + H+ in the cytosol. 1-Hydroxymethylnaphthalene:Nad+ Oxidoreductase (EC 1.1.1.1), encoded by aad:TC41_0786 or pbj:VN24_13490 or bbe:BBR47_08010 or reh:H16_B1699 or hya:HY04AAS1_1631.
- m-Cresotic acid + NADH + O2 + 2 H+ → H2O + NAD + CO2 + 4-Methylcatechol in the cytosol. Salicylate,Nadh:Oxygen Oxidoreductase (1-Hydroxylating,Decarboxylating) (EC 1.14.13.1), encoded by pamn:JCM7685_2563.
- 3-Methylsalicylate + NADH + O2 + 2 H+ → H2O + NAD + CO2 + 3-Methylcatechol in the cytosol. Salicylate,Nadh:Oxygen Oxidoreductase (1-Hydroxylating,Decarboxylating) (EC 1.14.13.1), encoded by pamn:JCM7685_2563.
- 4-Hydroxymethylsalicylate + NADH + O2 + 2 H+ → 4-Hydroxymethylcatechol + H2O + NAD + CO2 in the cytosol. Salicylate,Nadh:Oxygen Oxidoreductase (1-Hydroxylating,Decarboxylating) (EC 1.14.13.1), encoded by pamn:JCM7685_2563.

Genes: aad:TC41_0786, pbj:VN24_13490, bbe:BBR47_08010, reh:H16_B1699, hya:HY04AAS1_1631, pamn:JCM7685_2563

Subsystem: Naphthalene degradation